L-phenylalanine biosynthesis in Thiobaca trueperi

Class: Amino-acid biosynthesis. Proteins placed by automatic annotation (unreviewed entries).

Sub-pathway: phenylpyruvate from prephenate
Step 1 of 1: prephenate dehydratase (EC 4.2.1.51); chorismate mutase (EC 5.4.99.5). Genes: EDC35_109123 (A0A4R3MTB6)
  prephenate + H(+) = 3-phenylpyruvate + CO2 + H2O [RHEA:21648]
  chorismate = prephenate [RHEA:13897]
